Organism: Staphylococcus lloydii. Proteins placed by automatic annotation (unreviewed entries).

Other members. Genes: efp (ISP08_06585, A0A7T1F8K5)

Pathway: polypeptide chain elongation (protein biosynthesis) in Staphylococcus lloydii.
